Thiamine diphosphate biosynthesis in Paenibacillus protaetiae

Class: Cofactor biosynthesis. Proteins placed by automatic annotation (unreviewed entries).

Sub-pathway: thiamine phosphate from 4-amino-2-methyl-5-diphosphomethylpyrimidine and 4-methyl-5-(2-phosphoethyl)-thiazole
Step 1 of 1: thiamine phosphate synthase (EC 2.5.1.3). Genes: thiE (ET464_08940, A0A4P6ETK7)
  4-methyl-5-(2-phosphooxyethyl)-thiazole + 4-amino-2-methyl-5-(diphosphooxymethyl)pyrimidine + H(+) = thiamine phosphate + diphosphate [RHEA:22328]
  2-(2-carboxy-4-methylthiazol-5-yl)ethyl phosphate + 4-amino-2-methyl-5-(diphosphooxymethyl)pyrimidine + 2 H(+) = thiamine phosphate + CO2 + diphosphate [RHEA:47848]
  2-[(2R,5Z)-2-carboxy-4-methylthiazol-5(2H)-ylidene]ethyl phosphate + 4-amino-2-methyl-5-(diphosphooxymethyl)pyrimidine + 2 H(+) = thiamine phosphate + CO2 + diphosphate [RHEA:47844]
Step 1 of 1: thiamine phosphate synthase (EC 2.5.1.3). Genes: thiE (ET464_11605, A0A4P6EWF8)
  2-[(2R,5Z)-2-carboxy-4-methylthiazol-5(2H)-ylidene]ethyl phosphate + 4-amino-2-methyl-5-(diphosphooxymethyl)pyrimidine + 2 H(+) = thiamine phosphate + CO2 + diphosphate [RHEA:47844]
  2-(2-carboxy-4-methylthiazol-5-yl)ethyl phosphate + 4-amino-2-methyl-5-(diphosphooxymethyl)pyrimidine + 2 H(+) = thiamine phosphate + CO2 + diphosphate [RHEA:47848]
  4-methyl-5-(2-phosphooxyethyl)-thiazole + 4-amino-2-methyl-5-(diphosphooxymethyl)pyrimidine + H(+) = thiamine phosphate + diphosphate [RHEA:22328]

Sub-pathway: thiamine diphosphate from thiamine phosphate
Step 1 of 1: thiamine-phosphate kinase (EC 2.7.4.16). Genes: thiL (ET464_11275, A0A4P6EYM3)
  thiamine phosphate + ATP = thiamine diphosphate + ADP [RHEA:15913]

Not placed at a step:
Member: glycine oxidase (EC 1.4.3.19). Genes: thiO (ET464_08925, A0A4P6F0J5)
  glycine + O2 + H2O = glyoxylate + H2O2 + NH4(+) [RHEA:11532]
Member: tRNA uracil 4-sulfurtransferase (EC 2.8.1.4). Genes: thiI (ET464_02380, A0A4P6F4T1)
  [ThiI sulfur-carrier protein]-S-sulfanyl-L-cysteine + a uridine in tRNA + 2 reduced [2Fe-2S]-[ferredoxin] + ATP + H(+) = [ThiI sulfur-carrier protein]-L-cysteine + a 4-thiouridine in tRNA + 2 oxidized [2Fe-2S]-[ferredoxin] + AMP + diphosphate [RHEA:24176]
  [ThiS sulfur-carrier protein]-C-terminal Gly-Gly-AMP + S-sulfanyl-L-cysteinyl-[cysteine desulfurase] + AH2 = [ThiS sulfur-carrier protein]-C-terminal-Gly-aminoethanethioate + L-cysteinyl-[cysteine desulfurase] + A + AMP + 2 H(+) [RHEA:43340]
Member: thiazole synthase (EC 2.8.1.10). Genes: thiG (ET464_08930, A0A4P6F7W0)
  [ThiS sulfur-carrier protein]-C-terminal-Gly-aminoethanethioate + 2-iminoacetate + 1-deoxy-D-xylulose 5-phosphate = [ThiS sulfur-carrier protein]-C-terminal Gly-Gly + 2-[(2R,5Z)-2-carboxy-4-methylthiazol-5(2H)-ylidene]ethyl phosphate + 2 H2O + H(+) [RHEA:26297]
Member: aminopyrimidine aminohydrolase (EC 3.5.99.2). Genes: tenA (ET464_08950, A0A4V0YF54)
  4-amino-5-aminomethyl-2-methylpyrimidine + H2O = 4-amino-5-hydroxymethyl-2-methylpyrimidine + NH4(+) [RHEA:31799]
  thiamine + H2O = 5-(2-hydroxyethyl)-4-methylthiazole + 4-amino-5-hydroxymethyl-2-methylpyrimidine + H(+) [RHEA:17509]
